Organism: Rattus norvegicus (translated from human by orthology)
Evidence: text mining, prediction, high-throughput screens or automatic expansion of pathway diagrams; not curated as such by hand

Text-mined or predicted regulation:
- Transcription factors without a cited paper, each regulates transcription of [this gene product]: A0A8I5ZMQ8 [ENCODE-proximal, HOCOMOCO, PAZAR, DoRothEA confidence C]; E2f4, Egr1, Ets1, Hnf4a [PAZAR, DoRothEA confidence D]; Fos [ENCODE-proximal, PAZAR, DoRothEA confidence D]; Foxm1 [ARACNe-GTEx, HOCOMOCO, ReMap, DoRothEA confidence B]; Nfya, Nfyb, Taf1 [ENCODE-proximal]; Zfx [ReMap, DoRothEA confidence D]

Target: A6JWX9
Identifier: A6JWX9